Organism: Nostocoides jenkinsii Ben 74. Proteins placed by automatic annotation (unreviewed entries).

Member: cytochrome-c oxidase (EC 7.1.1.9). Genes: ctaD (BN13_840007, A0A077MBY5)
  4 Fe(II)-[cytochrome c] + O2 + 8 H(+)(in) = 4 Fe(III)-[cytochrome c] + 2 H2O + 4 H(+)(out) [RHEA:11436]

Pathway: oxidative phosphorylation (energy metabolism) in Nostocoides jenkinsii Ben 74.
